Pathway: Inositol phosphate metabolism - Microbacterium maritypicum
KEGG pathway mliq00562
Organism: Microbacterium maritypicum (Prokaryotes > Bacteria > Actinomycetota > Microbacterium)
Derived from the reference map by orthology, which does not show that the pathway is active here.
Class: Metabolism > Carbohydrate metabolism

[Reactions]
1D-myo-Inositol 3-phosphate => myo-Inositol. 1D-myo-Inositol 3-phosphate + H2O <=> myo-Inositol + Orthophosphate (R01187, EC 3.1.3.25). Catalysed by myo-inositol-1(or 4)-monophosphatase: NMQ05_04060.
1-Phosphatidyl-D-myo-inositol => Inositol 1-phosphate. 1-Phosphatidyl-D-myo-inositol + H2O <=> Inositol 1-phosphate + 1,2-Diacyl-sn-glycerol (R03332, EC 3.1.4.3). Catalysed by phospholipase C: NMQ05_18125.
Inositol 1-phosphate => myo-Inositol. Inositol 1-phosphate + H2O <=> myo-Inositol + Orthophosphate (R01185, EC 3.1.3.25). Catalysed by myo-inositol-1(or 4)-monophosphatase: NMQ05_04060.
3-Oxopropanoate => Acetyl-CoA. 3-Oxopropanoate + CoA + NAD+ <=> Acetyl-CoA + CO2 + NADH + H+ (R00705, EC 1.2.1.18, 1.2.1.27). Catalysed by malonate-semialdehyde dehydrogenase (acetylating) / methylmalonate-semialdehyde dehydrogenase: NMQ05_13275, NMQ05_15970.
3-Oxopropanoate => Acetyl-CoA. 3-Oxopropanoate + CoA + NADP+ <=> Acetyl-CoA + CO2 + NADPH + H+ (R00706, EC 1.2.1.18). Catalysed by malonate-semialdehyde dehydrogenase (acetylating) / methylmalonate-semialdehyde dehydrogenase: NMQ05_13275, NMQ05_15970.
Glycerone phosphate => D-Glyceraldehyde 3-phosphate. D-Glyceraldehyde 3-phosphate <=> Glycerone phosphate (R01015, EC 5.3.1.1). Catalysed by triosephosphate isomerase (TIM): tpiA (NMQ05_07475).
myo-Inositol 4-phosphate => myo-Inositol. myo-Inositol 4-phosphate + H2O <=> myo-Inositol + Orthophosphate (R01186, EC 3.1.3.25). Catalysed by myo-inositol-1(or 4)-monophosphatase: NMQ05_04060.
